MapMan bin: RNA processing > pre-mRNA splicing > U12-type-intron-specific minor spliceosome > splicing factor (RGH3)
Species: Marchantia polymorpha
Database: MapMan bin assignment (PLAZA 5.0)
Identifier: 16.2.4.3
Parent bin: RNA processing > pre-mRNA splicing > U12-type-intron-specific minor spliceosome

Genes assigned to this bin (1):
- Mapoly0079s0042
